A KEGG organism pathway
Organism: Desulfosarcina widdelii (Prokaryotes > Bacteria > Thermodesulfobacteriota > Desulfosarcina)
Projected from a reference pathway through KEGG orthologs, so not all of it need apply to this organism.

Reaction sequence 1:
1) Toluene => Benzylsuccinate. Toluene + Fumarate <=> Benzylsuccinate (R05598, EC 4.1.99.11). Catalysed by benzylsuccinate synthase alpha subunit: DSCW_52810.
2) Benzylsuccinate => Benzylsuccinyl-CoA. Benzylsuccinate + Succinyl-CoA <=> Benzylsuccinyl-CoA + Succinate (R05588, EC 2.8.3.15). Catalysed by benzylsuccinate CoA-transferase BbsE subunit: DSCW_52960; benzylsuccinate CoA-transferase BbsF subunit: DSCW_52970.
3) Benzylsuccinyl-CoA => E-Phenylitaconyl-CoA. Benzylsuccinyl-CoA + 2 Electron-transferring flavoprotein <=> E-Phenylitaconyl-CoA + 2 Reduced electron-transferring flavoprotein (R05584, EC 1.3.8.3). Catalysed by (R)-benzylsuccinyl-CoA dehydrogenase: DSCW_52980.
4) E-Phenylitaconyl-CoA => (2S)-[(R)-Hydroxy(phenyl)methyl]succinyl-CoA. E-Phenylitaconyl-CoA + H2O <=> (2S)-[(R)-Hydroxy(phenyl)methyl]succinyl-CoA (R05599, EC 4.2.1.180). Catalysed by (E)-benzylidenesuccinyl-CoA hydratase: DSCW_52990.
5) (2S)-[(R)-Hydroxy(phenyl)methyl]succinyl-CoA => (S)-2-Benzoylsuccinyl-CoA. (2S)-[(R)-Hydroxy(phenyl)methyl]succinyl-CoA + NAD+ <=> (S)-2-Benzoylsuccinyl-CoA + NADH + H+ (R05575, EC 1.1.1.429). Catalysed by (2S)-[(R)-hydroxy(phenyl)methyl]-succinyl-CoA dehydrogenase BbsC subunit: fabG_6 (DSCW_52930); (2S)-[(R)-hydroxy(phenyl)methyl]-succinyl-CoA dehydrogenase BbsD subunit: fabG_7 (DSCW_52950).
6) (S)-2-Benzoylsuccinyl-CoA => Benzoyl-CoA. (S)-2-Benzoylsuccinyl-CoA + CoA <=> Benzoyl-CoA + Succinyl-CoA (R05587, EC 2.3.1.310). Catalysed by benzoylsuccinyl-CoA thiolase BbsA subunit: DSCW_52910; benzoylsuccinyl-CoA thiolase BbsB subunit: DSCW_52920.

Other genes on the map:
DSCW_52800: hypothetical protein [K29040; EC 4.1.99.11]
DSCW_52820: hypothetical protein [K29041; EC 4.1.99.11]

Name of this pathway: Toluene degradation - Desulfosarcina widdelii
KEGG pathway dwd00623
Class: Metabolism > Xenobiotics biodegradation and metabolism

Modules complete in this genome:
Toluene degradation, anaerobic, toluene => benzoyl-CoA (M00418)
